Path2Models BMID000000141456: Lysine biosynthesis
Organism: Aspergillus clavatus (strain ATCC 1007 / CBS 513.65 / DSM 816 / NCTC 3887 / NRRL 1)
14 reactions and 12 genes.
The model assigns no subsystems; reactions are grouped by the KEGG pathway of their KEGG reaction, so a group may be only a fragment of its pathway. Arrows are two-way because the pipeline did not curate directions.

1. ATP:L-aspartate 4-phosphotransferase (MNXR861_i), EC 2.7.2.4
   ATP + L-aspartate(1-) <-> 4-phosphonato-L-aspartic acid(2-) + ADP  (intracellular)
   Genes: ACLA_008890

2. L-Aspartate-4-semialdehyde:NADP+ oxidoreductase (phosphorylating) (MNXR832_i), EC 1.2.1.11
   H(+) + 4-phosphonato-L-aspartic acid(2-) + NADPH <-> L-aspartate 4-semialdehyde + NADP(+) + phosphate  (intracellular)
   Genes: ACLA_034790

3. L-Homoserine:NAD+ oxidoreductase (MNXR3044_i), EC 1.1.1.3
   H(+) + NADH(2-) + L-aspartate 4-semialdehyde <-> L-homoserine zwitterion + NAD(+)  (intracellular)
   Genes: ACLA_039530

4. L-homoserine:NADP+ oxidoreductase (MNXR3045_i), EC 1.1.1.3
   H(+) + L-aspartate 4-semialdehyde + NADPH <-> L-homoserine zwitterion + NADP(+)  (intracellular)
   Genes: ACLA_039530

5. N6-(L-1,3-Dicarboxypropyl)-L-lysine:NADP+ oxidoreductase (MNXR32358_i), EC 1.5.1.10, 1.5.1.9
   H2O + L-saccharopine + NADP(+) <-> H(+) + allysine zwitterion + NADPH + L-glutamate  (intracellular)
   Genes: lys9 [ACLA_050430]

6. L-2-Aminoadipate-6-semialdehyde:NAD(P)+ 6-oxidoreductase (MNXR48677_i), EC 1.2.1.31
   H(+) + alpha-Aminoadipoyl-S-acyl enzyme + NADPH <-> allysine zwitterion + NADP(+) + Holo-Lys2  (intracellular)
   Genes: aarA [ACLA_050330]

7. L-2-Aminoadipate-6-semialdehyde:NAD(P)+ 6-oxidoreductase (MNXR59725_i), EC 1.2.1.31
   L-Aminoadipate_adenylate + Holo-Lys2 <-> H(+) + AMP + alpha-Aminoadipoyl-S-acyl enzyme  (intracellular)
   Genes: aarA [ACLA_050330]

8. L-2-aminoadipate:2-oxoglutarate aminotransferase (MNXR30562_i), EC 2.6.1.39
   2-oxoglutarate + L-2-aminoadipate <-> 2-oxoadipate(2-) + L-glutamate  (intracellular)
   Genes: ACLA_073980

9. (1R,2S)-1-hydroxybutane-1,2,4-tricarboxylate:NAD+ oxidoreductase (decarboxylating) (MNXR8389_i), EC 1.1.1.286, 1.1.1.87
   NAD(+) + (1R,2S)-homoisocitrate <-> NADH(2-) + CO(2) + 2-oxoadipate(2-)  (intracellular)
   Genes: lysB [ACLA_081560]

10. N6-(L-1,3-Dicarboxypropyl)-L-lysine:NAD+ oxidoreductase (L-lysine-forming) (MNXR4761_i), EC 1.5.1.7
   H2O + L-saccharopine + NAD(+) <-> H(+) + NADH(2-) + 2-oxoglutarate + L-lysinium(1+)  (intracellular)
   Genes: lys1 [ACLA_039590]

11. acetyl-CoA:2-oxoglutarate C-acetyltransferase (thioester-hydrolysing, carboxymethyl forming) (MNXR2925_i), EC 2.3.3.14, 4.1.3.21
   H2O + 2-oxoglutarate + acetyl-CoA(4-) <-> H(+) + (2R)-homocitrate + CoA  (intracellular)
   Genes: hcsA [ACLA_049660]

12. 2-Hydroxybutane-1,2,4-tricarboxylate hydro-lyase (MNXR3441_i), EC 4.2.1.114, 4.2.1.36, 4.2.1.79
   H2O + but-1-ene-1,2,4-tricarboxylate <-> (2R)-homocitrate  (intracellular)
   Genes: ACLA_027760 or acoA [ACLA_086180]

13. L-2-aminoadipate-6-semialdehyde:NAD(P)+ 6-oxidoreductase (MNXR59445_i), EC 1.2.1.31
   H(+) + L-2-aminoadipate + ATP <-> diphosphate(3-) + L-Aminoadipate_adenylate  (intracellular)
   Genes: aarA [ACLA_050330]

14. Homoisocitrate hydro-lyase (MNXR2911_i), EC 4.2.1.114, 4.2.1.36
   H2O + but-1-ene-1,2,4-tricarboxylate <-> (1R,2S)-homoisocitrate  (intracellular)
   Genes: lysF [ACLA_011660]